Organism: Cardamine hirsuta
Source: MapMan bin assignment (PLAZA 5.0)

Component (2):
CARHR156810, CARHR156820

Component (1):
CARHR162200

Component (2):
CARHR198400, CARHR198410

MapMan bin: External stimuli response > pathogen > effector-triggered immunity (ETI) network > EDS1-PAD4/SAG101 signalling heterodimers
Identifier: 26.9.2.4
Parent bin: External stimuli response > pathogen > effector-triggered immunity (ETI) network
Child terms with annotated genes: External stimuli response > pathogen > effector-triggered immunity (ETI) network > EDS1-PAD4/SAG101 signalling heterodimers > component EDS1 (2); External stimuli response > pathogen > effector-triggered immunity (ETI) network > EDS1-PAD4/SAG101 signalling heterodimers > component PAD4 (1); External stimuli response > pathogen > effector-triggered immunity (ETI) network > EDS1-PAD4/SAG101 signalling heterodimers > component SAG101 (2)
